Alpha-ribazole biosynthesis in Lysobacter daejeonensis GH1-9

Class: Nucleoside biosynthesis. Proteins placed by automatic annotation (unreviewed entries).

Sub-pathway: alpha-ribazole from 5,6-dimethylbenzimidazole
Step 1 of 2: nicotinate-nucleotide--dimethylbenzimidazole phosphoribosyltransferase (EC 2.4.2.21). Genes: cobT (N800_06535, A0A0A0EZP6)
  5,6-dimethylbenzimidazole + nicotinate beta-D-ribonucleotide = alpha-ribazole 5'-phosphate + nicotinate + H(+) [RHEA:11196]
